A KEGG organism pathway
Organism: Skermania pinensis (Prokaryotes > Bacteria > Actinomycetota > Skermania)
The steps and any description are KEGG's general ones. This genome's genes are matched to them by orthology.

Reactions
* Dolichyl phosphate D-mannose + [Protein]-L-serine => (Man)1 (Ser/Thr)1. Dolichyl phosphate D-mannose + [Protein]-L-serine <=> Dolichyl phosphate + G13027 (R07620, EC 2.4.1.109). Catalysed by dolichyl-phosphate-mannose-protein mannosyltransferase: KV203_15065.

Name of this pathway: Mannose type O-glycan biosynthesis - Skermania pinensis
KEGG pathway spin00515
Class: Metabolism > Glycan biosynthesis and metabolism
